Dimethylallyl diphosphate biosynthesis in Cohnella lubricantis

Class: Isoprenoid biosynthesis. Proteins placed by automatic annotation (unreviewed entries).

Sub-pathway: dimethylallyl diphosphate from (2E)-4-hydroxy-3-methylbutenyl diphosphate
Step 1 of 1: 4-hydroxy-3-methylbut-2-enyl diphosphate reductase (EC 1.17.7.4). Genes: ispH (H4Q31_12570, A0A841TA05)
  isopentenyl diphosphate + 2 oxidized [2Fe-2S]-[ferredoxin] + H2O = (2E)-4-hydroxy-3-methylbut-2-enyl diphosphate + 2 reduced [2Fe-2S]-[ferredoxin] + 2 H(+) [RHEA:24488]
  dimethylallyl diphosphate + 2 oxidized [2Fe-2S]-[ferredoxin] + H2O = (2E)-4-hydroxy-3-methylbut-2-enyl diphosphate + 2 reduced [2Fe-2S]-[ferredoxin] + 2 H(+) [RHEA:24825]
